C.cajan_15741 targets
Cajanus cajan, PlantRegMap

Method: promoter motif matches that lie in conserved elements or pass the FunTFBS conservation filter

Targets with a functional binding site (FunTFBS) (24):
C.cajan_03109, C.cajan_04231, C.cajan_06276, C.cajan_09277, C.cajan_10242, C.cajan_10533, C.cajan_10962, C.cajan_12464, C.cajan_15179, C.cajan_18800, C.cajan_20029, C.cajan_23524, C.cajan_28058, C.cajan_31370, C.cajan_33302, C.cajan_35236, C.cajan_35916, C.cajan_36583, C.cajan_38068, C.cajan_38069, C.cajan_39146, C.cajan_39370, C.cajan_43355, C.cajan_43909

Targets with a motif in a conserved element (38):
C.cajan_01439, C.cajan_01827, C.cajan_02393, C.cajan_02978, C.cajan_03211, C.cajan_04041, C.cajan_05002, C.cajan_05853, C.cajan_05985, C.cajan_07476, C.cajan_08517, C.cajan_09139, C.cajan_09154, C.cajan_09479, C.cajan_09515, C.cajan_10437, C.cajan_14078, C.cajan_14523, C.cajan_17844, C.cajan_18459, C.cajan_21268, C.cajan_21553, C.cajan_26599, C.cajan_27475, C.cajan_30411,
C.cajan_30553, C.cajan_30943, C.cajan_31553, C.cajan_32304, C.cajan_33138, C.cajan_33681, C.cajan_33986, C.cajan_34732, C.cajan_35342, C.cajan_36648, C.cajan_38648, C.cajan_39868, C.cajan_43017
